# Protein homeostasis > ubiquitin-proteasome system > N-degron pathways > Arg/N-degron pathway > N-terminal modification > cysteine oxidase (PCO)

Organism: Utricularia gibba
Source: MapMan bin assignment (PLAZA 5.0)

Genes assigned to this bin (8):
unitig_0.g2035, unitig_26.g9159, unitig_27.g24740, unitig_578.g15939, unitig_578.g15940, unitig_62.g23137, unitig_62.g23408, unitig_699.g19412

Identifier: 19.2.1.2.1.1
Parent bin: Protein homeostasis > ubiquitin-proteasome system > N-degron pathways > Arg/N-degron pathway > N-terminal modification
